DNA replication in Lentibacillus persicus

Class: Genetic information processing. Proteins placed by automatic annotation (unreviewed entries).

Member: ribonucleoside-diphosphate reductase (EC 1.17.4.1). Genes: SAMN05216238_10346 (A0A1I1U6D3), SAMN05216238_10344 (A0A1I1U6K7)
  a 2'-deoxyribonucleoside 5'-diphosphate + [thioredoxin]-disulfide + H2O = a ribonucleoside 5'-diphosphate + [thioredoxin]-dithiol [RHEA:23252]
